Dimethylallyl diphosphate biosynthesis in Desulfatibacillum alkenivorans DSM 16219

Class: Isoprenoid biosynthesis. Proteins placed by automatic annotation (unreviewed entries).

Sub-pathway: dimethylallyl diphosphate from (2E)-4-hydroxy-3-methylbutenyl diphosphate
Step 1 of 1: 4-hydroxy-3-methylbut-2-enyl diphosphate reductase (EC 1.17.7.4). Genes: ispH (SAMN02745216_05091, A0A1M7A515)
  dimethylallyl diphosphate + 2 oxidized [2Fe-2S]-[ferredoxin] + H2O = (2E)-4-hydroxy-3-methylbut-2-enyl diphosphate + 2 reduced [2Fe-2S]-[ferredoxin] + 2 H(+) [RHEA:24825]
  isopentenyl diphosphate + 2 oxidized [2Fe-2S]-[ferredoxin] + H2O = (2E)-4-hydroxy-3-methylbut-2-enyl diphosphate + 2 reduced [2Fe-2S]-[ferredoxin] + 2 H(+) [RHEA:24488]
